D-Amino acid metabolism - Borreliella garinii CIP 103362
KEGG pathway bgc00470
Organism: Borreliella garinii CIP 103362 (Prokaryotes > Bacteria > Spirochaetota > Borreliella)
Projected from a reference pathway through KEGG orthologs, so not all of it need apply to this organism.
Class: Metabolism > Metabolism of other amino acids

[Reactions]
- L-Alanine <=> D-Alanine (R00401, EC 5.1.1.1). Catalysed by alanine racemase: BLA33_03500.
- D-Alanine => D-Alanyl-D-alanine. ATP + 2 D-Alanine <=> ADP + Orthophosphate + D-Alanyl-D-alanine (R01150, EC 6.3.2.4). Catalysed by D-alanine-D-alanine ligase: BLA33_03310.
- D-Glutamate => UDP-N-acetylmuramoyl-L-alanyl-D-glutamate. ATP + UDP-N-acetylmuramoyl-L-alanine + D-Glutamate <=> ADP + Orthophosphate + UDP-N-acetylmuramoyl-L-alanyl-D-glutamate (R02783, EC 6.3.2.9). Catalysed by UDP-N-acetylmuramoylalanine--D-glutamate ligase: BLA33_01340.
- L-Glutamate <=> D-Glutamate (R00260, EC 5.1.1.3). Catalysed by glutamate racemase: BLA33_03785.
